Organism: Yimella lutea. Proteins placed by automatic annotation (unreviewed entries).

Other members. Genes: lspA (FB459_1638, A0A542EFS0)

Pathway: lipoprotein biosynthesis (signal peptide cleavage) (protein modification) in Yimella lutea.
